Pathway: DNA replication - Mycoplasmopsis fermentans M64
KEGG pathway mfm03030
Organism: Mycoplasmopsis fermentans M64 (Prokaryotes > Bacteria > Mycoplasmatota > Mycoplasmopsis)
Derived from the reference map by orthology, which does not show that the pathway is active here.
Class: Genetic Information Processing > Replication and repair

## Genes
* dnaE (MfeM64YM_0873): DNA polymerase III alpha subunit [K02337; EC 2.7.7.7]
* polC (MfeM64YM_1029): DNA polymerase III alpha subunit [K03763; EC 2.7.7.7]
* dnaX (MfeM64YM_0971): DNA polymerase III subunits gamma and tau [K02343; EC 2.7.7.7]
* holB (MfeM64YM_0975): DNA polymerase III subunit delta [K02341; EC 2.7.7.7]
* holA (MfeM64YM_0635): DNA polymerase III delta subunit [K02340; EC 2.7.7.7]
* dnaN (MfeM64YM_0002): DNA polymerase III beta subunit [K02338; EC 2.7.7.7]
* repB-1 (MfeM64YM_0576): RepB [K02314; EC 5.6.2.3]
* repB-2 (MfeM64YM_0941): RepB [K02314; EC 5.6.2.3]
* dnaB (MfeM64YM_0768): Replicative DNA helicase [K02314; EC 5.6.2.3]
* dnaG (MfeM64YM_0414): Putative DNA primase [K02316; EC 2.7.7.101]
* MfeM64YM_0800: Hypothetical Protein [K03111]
* ssb (MfeM64YM_0312): Single-stranded DNA-binding protein [K03111]
* MfeM64YM_0382: Putative Single-stranded DNA-binding protein [K03111]
* MfeM64YM_0453: Putative Single-stranded DNA-binding protein [K03111]
* MfeM64YM_0848: Hypothetical Protein [K03111]
* rnhB-2 (MfeM64YM_1005): Ribonuclease [K03470; EC 3.1.26.4]
* rnhB-1 (MfeM64YM_0125): Ribonuclease [K03470; EC 3.1.26.4]
* ligA (MfeM64YM_0487): DNA ligase [K01972; EC 6.5.1.2]
